Exchange and demand reactions in Streptomyces vietnamensis GIM4 0001
Subsystem of EMBL GEMs Streptomyces vietnamensis GIM4 0001, a genome-scale metabolic model of Streptomyces vietnamensis GIM4 0001. It holds 216 reactions.

Boundary reactions, extracellular space, both ways: (S)-Propane-1,2-diol; D-Glucose; H2O; 2',3'-Cyclic AMP; 2',3'-Cyclic CMP; 2',3'-Cyclic GMP; 2',3'-Cyclic UMP; 2-Dehydro-D-gluconate; H+; 2 Hydroxymethyl phenol; 2-Phosphoglycolate; 3,4-Dihydroxybenzoate; L-Leucine; 3'-AMP; 3'-cmp; 3'-GMP; 3 Hydroxyphenylacetic acid; 3'-UMP; 4-Hydroxybenzaldehyde; L-Alanine; Chloride; 5-Methylthio-D-ribose; Dextrin; Starch; L-Arabinose; L Arabinitol; 4-Aminobutanoate; Acetaldehyde; Acetate; Choline; N-Acetylneuraminate; Phosphate; Acetyl-cystine-bimane; Adenosine; Inosine; Ammonium; Adenine; 2-Oxoglutarate; L-Malate; D-Alanyl-D-alanine; L-Asparagine; D-Alanine; Glycine; L-Serine; L-Threonine; L-Arginine; Allantoin; AMP; Cys-Gly; Maltose; D Arabinose; Fe3+; Arbutin; L-Lysine; Ornithine; L-Ascorbate; L-Aspartate; Arsenite; Arsenate; Potassium; L-Proline; Beta-Alanine; Cellobiose; Methanol; Bimane; Butanesulfonate; Butanesulfonate; Butyrate (n-C4:0); Benzyl alcohol; Benzoate; Calcium; 1,5-Diaminopentane; Cellulose (n=4 repeating units); Choline sulfate; N,N'-diacetylchitobiose; Citrate; Magnesium; Mn2+; Co2+; Zinc; Succinate; Formate; Oxalate; CMP; CO2; Cytosine; Cu2+; Cu+; Cyanate; O2; L-Glutamate; Cytidine; Deoxyadenosine; DAMP; Decanoate (n-C10:0); DCMP; Deoxycytidine; 2-Dehydro-3-deoxy-D-gluconate; DGMP; Deoxyguanosine; Dihydroxyacetone; D-Serine; DTMP; Celluose (n=500 repeating units, beta-1,4 glc); D-Galacturonate; Ethanolamine; Ethanesulfonate; Ethanesulfonate; Ethanol; H2; Fe2+; Enterochelin; Folate; D-Fructose; Fumarate; Sn-Glycero-3-phosphoethanolamine; Galactitol; Reduced glutathione; D-Glucarate; D-Glucuronate; Beta-1,3/1,4-glucan (Barley, n=1500, Glc beta1->3,4 Glc); Beta-1,3/1,4-glucan (Barley, n=6, Glc beta1->3,4 Glc); Beta-1,3/1,4-glucan (Barley, n=4, Glc beta1->3,4 Glc); Glycerol 3-phosphate; D-Glyceraldehyde; Glycine betaine; Glycerol; GMP; Guanosine; Guanine; Hydrogen sulfide; 3-hydroxycinnamic acid; Protoheme; Hexanesulfonate; L-Histidine; 4-Hydroxyphenylacetate; 3-(3-hydroxy-phenyl)propionate; Hydroquinone; Hypoxanthine; Taurine; Isobutyrate; Isocitrate; L-Isoleucine; IMP; Isethionic acid; Isethionate; Alpha L Arabinan; Lactose; L-Lactate; Laminaribiose.
Boundary reactions, extracellular space, both ways: Maltoheptaose; Two linked disacharide pentapeptide murein units (uncrosslinked, middle of chain); Two disacharide linked murein units, pentapeptide crosslinked tetrapeptide (A2pm->D-ala) (middle of chain); Two disacharide linked murein units, pentapeptide corsslinked tripeptide (A2pm->A2pm) (middle of chain); Three linked disacharide pentapeptide murein units (uncrosslinked, middle of chain); Three disacharide linked murein units (pentapeptide crosslinked tetrapeptide (A2pm->D-ala) tetrapeptide corsslinked tetrapeptide (A2pm->D-ala)) (middle of chain); Two disacharide linked murein units, tetrapeptide corsslinked tetrapeptide (A2pm->D-ala) (middle of chain); Three disacharide linked murein units (tetrapeptide crosslinked tetrapeptide (A2pm->D-ala) & tetrapeptide corsslinked tetrapeptide (A2pm->D-ala)) (middle of chain); Two linked disacharide pentapeptide and tetrapeptide murein units (uncrosslinked, middle of chain); Two linked disacharide tetrapeptide murein units (uncrosslinked, middle of chain); Two linked disacharide tetrapeptide and tripeptide murein units (uncrosslinked, middle of chain); Two linked disacharide pentapeptide and tripeptide murein units (uncrosslinked, middle of chain); Melibiose; L-Methionine; Molybdate; Undecaprenyl-diphospho-N-acetylmuramoyl-(N-acetylglucosamine)-L-ala-D-glu-meso-2,6-diaminopimeloyl-D-ala-D-ala; Undecaprenyl diphosphate; Methanesulfonate; NMN; Nitrite; UMP; Nitrate; Nitric oxide; Uridine; Undecaprenyl diphosphate galactose-rhamnose-mannose-abequose-acetyl; Octanoate (n-C8:0); L Ornithine; Phenylacetic acid; Phthiocerol dimycocerosate A (Mtb); (R)-Pantothenate; Propionate (n-C3:0); L-Prolinylglycine; Putrescine; Pyruvate; Sulfate; Urate; L-Valine; Raffinose; Ribitol; Spermidine; Urea; D-Ribose; Salmochelin-S4; Salicin; D-Sorbitol; Shikimate; Sulfur; Sulfoacetate; Sulfoacetate; D-tartrate; Toluene; Trehalose; Uracil; Xanthine; Xanthosine 5'-phosphate; Xanthosine; Xylan (12 backbone units, 3 glcur side chain); Xylan (4 backbone units, 1 glcur side chain); Xylan (8 backbone units, 2 glcur side chain); Xylotriose; D-Xylose; Xylobiose.
Boundary reactions, cytosol, leaves the system: 4-Hydroxy-benzyl alcohol; 5'-deoxyribose; Bis-molybdopterin guanine dinucleotide; Siroheme.